Regulon: LOC107424887 targets
Species: Ziziphus jujuba
Database: PlantRegMap
Method: promoter scan with the factor's binding motif, no further support

Genes with the motif in their promoter (111):
LOC107434955 LOC107435007 LOC107428142 LOC107422372 LOC107426265 LOC107407990 LOC107418871 LOC107433711 LOC107428012 LOC107414947 LOC107418248 LOC107429772 LOC107422425 LOC107419851 LOC107408555 LOC107433050 LOC107435502 LOC107407026 LOC107408495 LOC107405171 LOC107432458 LOC107404744 LOC107405218 LOC107431981 LOC107405354
LOC107415235 LOC107403781 LOC107433933 LOC107426001 LOC107432042 LOC107435876 LOC107417161 LOC107414364 LOC107420578 LOC107421823 LOC107404693 LOC107425999 LOC107427041 LOC107406435 LOC107431337 LOC107420225 LOC107406630 LOC107413067 LOC107403491 LOC107427709 LOC107427192 LOC107416308 LOC107411277 LOC107411282 LOC107411283
LOC107419355 LOC107408102 LOC107417885 LOC107422188 LOC107404259 LOC107433874 LOC107404546 LOC107432453 LOC107419790 LOC107406081 LOC107412982 LOC107429011 LOC107422385 LOC107410413 LOC107417351 LOC107408724 LOC107423539 LOC107426216 LOC107430690 LOC107417136 LOC107414834 LOC107412984 LOC107408688 LOC107414083 LOC107413444
LOC107420219 LOC107404981 LOC107412304 LOC107417985 LOC107403910 LOC107413175 LOC107416696 LOC107413070 LOC107408646 LOC107411464 LOC107432262 LOC107408628 LOC107427278 LOC107423911 LOC107408444 LOC107424787 LOC107408443 LOC107418033 LOC107428684 LOC107433062 LOC107414360 LOC107428400 LOC107417761 LOC107427657 LOC107412223
LOC107429510 LOC107431330 LOC107430076 LOC107427133 LOC107433779 LOC107434844 LOC107413759 LOC107432058 LOC107416300 LOC107416493 LOC107434202
